Organism: Sorghum bicolor
Source: MapMan bin assignment (PLAZA 5.0)

Genes assigned to this bin (3):
- LOC8085652 (ubiquitin-like protein 5)
- LOC8074778 (ubiquitin-like protein 5)
- LOC8071405 (ubiquitin-like protein 5)

MapMan bin: Protein homeostasis > ubiquitin-proteasome system > ubiquitin-fold protein conjugation > HUB conjugation > ubiquitin-fold protein (HUB)
Identifier: 19.2.2.4.1
Parent bin: Protein homeostasis > ubiquitin-proteasome system > ubiquitin-fold protein conjugation > HUB conjugation
